L-arginine biosynthesis in Enterococcus aquimarinus

Class: Amino-acid biosynthesis. Proteins placed by automatic annotation (unreviewed entries).

Sub-pathway: N(2)-acetyl-L-ornithine from L-glutamate
Step 1 of 4: amino-acid N-acetyltransferase (EC 2.3.1.1); glutamate N-acetyltransferase (EC 2.3.1.35). Genes: argJ (RU93_GL001672, A0A1L8QUK8)
  L-glutamate + acetyl-CoA = N-acetyl-L-glutamate + CoA + H(+) [RHEA:24292]
  N(2)-acetyl-L-ornithine + L-glutamate = N-acetyl-L-glutamate + L-ornithine [RHEA:15349]
Step 2 of 4: acetylglutamate kinase (EC 2.7.2.8). Genes: argB (RU93_GL001673, A0A1L8QUM1)
  N-acetyl-L-glutamate + ATP = N-acetyl-L-glutamyl 5-phosphate + ADP [RHEA:14629]
Step 3 of 4: N-acetyl-gamma-glutamyl-phosphate reductase (EC 1.2.1.38). Genes: argC (RU93_GL001671, A0A1L8QUM3)
  N-acetyl-L-glutamate 5-semialdehyde + phosphate + NADP(+) = N-acetyl-L-glutamyl 5-phosphate + NADPH + H(+) [RHEA:21588]
Step 4 of 4: acetylornithine transaminase (EC 2.6.1.11). Genes: argD (RU93_GL001674, A0A1L8QUM2)
  N(2)-acetyl-L-ornithine + 2-oxoglutarate = N-acetyl-L-glutamate 5-semialdehyde + L-glutamate [RHEA:18049]

Sub-pathway: carbamoyl phosphate from bicarbonate
Step 1 of 1: carbamoyl-phosphate synthase (glutamine-hydrolyzing) (EC 6.3.5.5). Genes: carA (RU93_GL000268, A0A1L8QXV9)
  hydrogencarbonate + L-glutamine + 2 ATP + H2O = carbamoyl phosphate + L-glutamate + 2 ADP + phosphate + 2 H(+) [RHEA:18633]
  L-glutamine + H2O = L-glutamate + NH4(+) [RHEA:15889]
Step 1 of 1: carbamoyl-phosphate synthase (glutamine-hydrolyzing) (EC 6.3.5.5); carbamoyl-phosphate synthase (ammonia) (EC 6.3.4.16). Genes: carB (RU93_GL000269, A0A1L8QXV4)
  hydrogencarbonate + L-glutamine + 2 ATP + H2O = carbamoyl phosphate + L-glutamate + 2 ADP + phosphate + 2 H(+) [RHEA:18633]
  hydrogencarbonate + NH4(+) + 2 ATP = carbamoyl phosphate + 2 ADP + phosphate + 2 H(+) [RHEA:18029]

Sub-pathway: L-arginine from L-ornithine and carbamoyl phosphate
Step 2 of 3: argininosuccinate synthase (EC 6.3.4.5). Genes: argG (RU93_GL001669, A0A1L8QUL6)
  L-citrulline + L-aspartate + ATP = 2-(N(omega)-L-arginino)succinate + AMP + diphosphate + H(+) [RHEA:10932]
Step 3 of 3: argininosuccinate lyase (EC 4.3.2.1). Genes: argH (RU93_GL001670, A0A1L8QUL8)
  2-(N(omega)-L-arginino)succinate = fumarate + L-arginine [RHEA:24020]

Not placed at a step:
Other members. Genes: argR (RU93_GL002288, A0A1L8QRW8), argR (RU93_GL000095, A0A1L8QXF3)
